Ubiquinone biosynthesis in Emiliania huxleyi CCMP1516

Class: Cofactor biosynthesis. Proteins placed by automatic annotation (unreviewed entries).

Member: 2-methoxy-6-polyprenyl-1,4-benzoquinol methylase (EC 2.1.1.201). Genes: EMIHUDRAFT_75975 (A0A0D3IZG5), EMIHUDRAFT_74671 (A0A0D3JEY1)
  a 2-methoxy-6-(all-trans-polyprenyl)benzene-1,4-diol + S-adenosyl-L-methionine = a 5-methoxy-2-methyl-3-(all-trans-polyprenyl)benzene-1,4-diol + S-adenosyl-L-homocysteine + H(+) [RHEA:28286]
Member: 4-hydroxy-3-methoxy-5-polyprenylbenzoate decarboxylase (EC 4.1.1.130). Genes: EMIHUDRAFT_66758 (A0A0D3IQQ3)
  a 4-hydroxy-3-methoxy-5-(all-trans-polyprenyl)benzoate + H(+) = a 2-methoxy-6-(all-trans-polyprenyl)phenol + CO2 [RHEA:81179]
Other members. Genes: EMIHUDRAFT_219143 (A0A0D3I5S1)
